UMP biosynthesis via de novo pathway in Prosthecobacter debontii

Class: Pyrimidine metabolism. Proteins placed by automatic annotation (unreviewed entries).

Sub-pathway: (S)-dihydroorotate from bicarbonate
Step 1 of 3: carbamoyl-phosphate synthase (glutamine-hydrolyzing) (EC 6.3.5.5); glutaminase (EC 3.5.1.2). Genes: carA (SAMN02745166_01392, A0A1T4XFK5)
  hydrogencarbonate + L-glutamine + 2 ATP + H2O = carbamoyl phosphate + L-glutamate + 2 ADP + phosphate + 2 H(+) [RHEA:18633]
  L-glutamine + H2O = L-glutamate + NH4(+) [RHEA:15889]
Step 1 of 3: carbamoyl-phosphate synthase (glutamine-hydrolyzing) (EC 6.3.5.5); carbamoyl-phosphate synthase (ammonia) (EC 6.3.4.16). Genes: carB (SAMN02745166_02453, A0A1T4Y5Y0)
  hydrogencarbonate + L-glutamine + 2 ATP + H2O = carbamoyl phosphate + L-glutamate + 2 ADP + phosphate + 2 H(+) [RHEA:18633]
  hydrogencarbonate + NH4(+) + 2 ATP = carbamoyl phosphate + 2 ADP + phosphate + 2 H(+) [RHEA:18029]
Step 2 of 3: aspartate carbamoyltransferase (EC 2.1.3.2). Genes: pyrB (SAMN02745166_04923, A0A1T4Z2W2)
  carbamoyl phosphate + L-aspartate = N-carbamoyl-L-aspartate + phosphate + H(+) [RHEA:20013]
Step 3 of 3: dihydroorotase (EC 3.5.2.3). Genes: pyrC (SAMN02745166_00131, A0A1T4WFU1)
  (S)-dihydroorotate + H2O = N-carbamoyl-L-aspartate + H(+) [RHEA:24296]

Sub-pathway: orotate from (S)-dihydroorotate (quinone route)
Step 1 of 1: dihydroorotate dehydrogenase (quinone) (EC 1.3.5.2). Genes: pyrD (SAMN02745166_01721, A0A1T4XM20)
  (S)-dihydroorotate + a quinone = orotate + a quinol [RHEA:30187]

Sub-pathway: UMP from orotate
Step 1 of 2: orotate phosphoribosyltransferase (EC 2.4.2.10). Genes: pyrE (SAMN02745166_00997, A0A1T4X588)
  orotidine 5'-phosphate + diphosphate = orotate + 5-phospho-alpha-D-ribose 1-diphosphate [RHEA:10380]
Step 2 of 2: orotidine-5'-phosphate decarboxylase (EC 4.1.1.23). Genes: SAMN02745166_05062 (A0A1T4Z511)
  orotidine 5'-phosphate + H(+) = UMP + CO2 [RHEA:11596]

Not placed at a step:
Other members. Genes: SAMN02745166_02442 (A0A1T4Y4G3)
